Tetrahydrofolate biosynthesis in Natronorubrum sediminis

Class: Cofactor biosynthesis. Proteins placed by automatic annotation (unreviewed entries).

Sub-pathway: 2-amino-4-hydroxy-6-hydroxymethyl-7,8-dihydropteridine diphosphate from 7,8-dihydroneopterin triphosphate
Step 3 of 4: dihydroneopterin aldolase (EC 4.1.2.25). Genes: mptD (SAMN04487967_2999, A0A1H6G250)
  7,8-dihydroneopterin = 6-hydroxymethyl-7,8-dihydropterin + glycolaldehyde [RHEA:10540]
Step 4 of 4: 2-amino-4-hydroxy-6-hydroxymethyldihydropteridine diphosphokinase (EC 2.7.6.3). Genes: mptE (SAMN04487967_0029, A0A1H6FKP5)
  6-hydroxymethyl-7,8-dihydropterin + ATP = (7,8-dihydropterin-6-yl)methyl diphosphate + AMP + H(+) [RHEA:11412]
